Organism: Centipeda artemidis F0399. Proteins placed by automatic annotation (unreviewed entries).

Sub-pathway: D-glyceraldehyde 3-phosphate and acetaldehyde from 2-deoxy-alpha-D-ribose 1-phosphate
Step 2 of 2: deoxyribose-phosphate aldolase (EC 4.1.2.4). Genes: deoC (HMPREF9555_00731, E7N180)
  2-deoxy-D-ribose 5-phosphate = D-glyceraldehyde 3-phosphate + acetaldehyde [RHEA:12821]

Pathway: 2-deoxy-D-ribose 1-phosphate degradation (carbohydrate degradation) in Centipeda artemidis F0399.
